# Glutathione metabolism - Triticum dicoccoides (wild emmer wheat)
KEGG pathway tdc00480
Organism: Triticum dicoccoides (wild emmer wheat) (Eukaryotes > Plants > Monocots > Grass family)
Derived from the reference map by orthology, which does not show that the pathway is active here.
Class: Metabolism > Metabolism of other amino acids

Glutathione biosynthesis, glutamate => glutathione (module M00118, complete in this genome)
Step 1: L-Glutamate => gamma-L-Glutamyl-L-cysteine. ATP + L-Glutamate + L-Cysteine <=> ADP + Orthophosphate + gamma-L-Glutamyl-L-cysteine (R00894, EC 6.3.2.2). Catalysed by glutamate---cysteine ligase: 119322959, 119363431.
Step 2: gamma-L-Glutamyl-L-cysteine => Glutathione. ATP + gamma-L-Glutamyl-L-cysteine + Glycine <=> ADP + Orthophosphate + Glutathione (R00497, EC 6.3.2.3). Catalysed by glutathione synthase: 119300288, 119307919, 119315840, 119324306, 119329657, 119337085.

Further reactions
- gamma-L-Glutamyl-L-cysteine => L-Cysteine + 5-Oxoproline. gamma-L-Glutamyl-L-cysteine <=> 5-Oxoproline + L-Cysteine (R02743, EC 4.3.2.9). Catalysed by gamma-glutamylcyclotransferase, plant: 119314497, 119322790, 119329206, 119355292, 119364426.
- 5-Oxoproline => L-Glutamate. ATP + 5-Oxoproline + 2 H2O <=> ADP + Orthophosphate + L-Glutamate (R00251, EC 3.5.2.9). Catalysed by 5-oxoprolinase (ATP-hydrolysing): 119317876, 119326107.
- NADPH + Glutathione disulfide => NADP+ + Glutathione. 2 Glutathione + NADP+ <=> Glutathione disulfide + NADPH + H+ (R00115, EC 1.8.1.7). Catalysed by glutathione reductase (NADPH): 119284663, 119291500, 119318478, 119324239.
- Glutathione => Glutathione disulfide. Hydrogen peroxide + 2 Glutathione <=> Glutathione disulfide + 2 H2O (R00274, EC 1.11.1.9). Catalysed by glutathione peroxidase: 119285694, 119296025, 119317341, 119329978, 119338182, 119356118, 119357202, 119365264, 119366491.
- Glutathione => Cys-Gly + L-Glutamate. Glutathione + H2O <=> Cys-Gly + L-Glutamate (R00494, EC 3.4.19.13). Catalysed by gamma-glutamyltranspeptidase / glutathione hydrolase / leukotriene-C4 hydrolase: 119266988, 119271881, 119274787, 119355356, 119364479.
- Cys-Gly => Glycine + L-Cysteine. Cys-Gly + H2O <=> L-Cysteine + Glycine (R00899, EC 3.4.11.1, 3.4.11.2). Catalysed by leucyl aminopeptidase: 119318298, 119323363, 119326598, 119367646; aminopeptidase N: 119301142, 119308676.
- Glutathione <=> Glutathione disulfide. Dehydroascorbate + 2 Glutathione <=> Glutathione disulfide + Ascorbate (R01108, EC 1.8.5.1). Catalysed by glutathione dehydrogenase/transferase: 119318465, 119330127, 119337564, 119360867.
- Glutathione + L-Amino acid => (5-L-Glutamyl)-L-amino acid + Cys-Gly. Glutathione + L-Amino acid <=> Cys-Gly + (5-L-Glutamyl)-L-amino acid (R01262, EC 2.3.2.2). Catalysed by gamma-glutamyltranspeptidase / glutathione hydrolase / leukotriene-C4 hydrolase: 119266988, 119271881, 119274787, 119355356, 119364479.
- (5-L-Glutamyl)-L-amino acid <=> 5-Oxoproline + L-Amino acid (R03749, EC 4.3.2.9). Catalysed by gamma-glutamylcyclotransferase, plant: 119314497, 119322790, 119329206, 119355292, 119364426.
- RX + Glutathione => R-S-Glutathione. RX + Glutathione <=> Halide + R-S-Glutathione (R03522, EC 2.5.1.18). Catalysed by glutathione S-transferase: 119267396, 119267425, 119267427, 119269097, 119269690, 119270153, 119270257, 119270258, 119270456, 119270475, 119270586, 119270587, 119270951, 119272323, 119272334, 119272339, 119272350, 119272361, 119272369, 119272371, 119272380, 119272392, 119272413, 119272821, 119272822, 119272831, 119272994, 119273111, 119273171, 119273465, 119273468, 119273471, 119273575, 119273576, 119274415, 119274496, 119275285, 119275310, 119275312, 119276701, 119277085, 119277087, 119278215, 119278216, 119278338, 119278339, 119278623, 119279246, 119279905, 119281781, 119282012, 119282013, 119282014, 119282137, 119282354, 119282358, 119282361, 119282374, 119282381, 119282383, 119282395, 119282396, 119282397, 119282574, 119282576, 119284019, 119284263, 119284264, 119285112, 119285333, 119285335, 119285336, 119286910, 119286911, 119286913, 119288181, 119288509, 119289446, 119289644, 119289646, 119289777, 119289835, 119290755, 119290756, 119291005, 119291466, 119291649, 119291911, 119291912, 119291913, 119291914, 119293723, 119294799, 119294800, 119294922, 119294981, 119296577, 119296837, 119297510, 119298110, 119298146, 119298659, 119298856, 119299248, 119299362, 119299421, 119300124, 119300912, 119301415, 119303142, 119303159, 119303445, 119304019, 119304020, 119304021, 119304023, 119305533, 119306183, 119306718, 119307106, 119307121, 119307122, 119307123, 119307129, 119308430, 119310767, 119312096, 119312097, 119312150, 119313072, 119315429, 119323610, 119323628, 119323729, 119325369, 119325506, 119325513, 119325526, 119325589, 119325919, 119325994, 119326057, 119327379, 119330359, 119330910, 119331017, 119331103, 119331142, 119331216, 119331357, 119331563, 119331600, 119331652, 119331740, 119332504, 119332697, 119332854, 119333817, 119334333, 119334722, 119335171, 119335876, 119335883, 119335894, 119335912, 119335921, 119337326, 119337641, 119338296, 119339288, 119339576, 119340082, 119340586, 119340703, 119340822, 119341168, 119341545, 119341623, 119343424, 119343425, 119343666, 119343679, 119344979, 119345002, 119345323, 119347655, 119348139, 119349978, 119350392, 119352474, 119352475, 119352476, 119353594, 119354278, 119356777, 119358448, 119358449, 119358716, 119361421, 119361528, 119363974, 119363985, 119365946, 119366512, 119366513, 119366514, 119366515, 119366862, 119366874, 119366886, 119366897, 119366906, 119368796, 119368797; glutathione dehydrogenase/transferase: 119318465, 119330127, 119337564, 119360867.
- R-S-Glutathione => R-S-Cysteinylglycine + L-Glutamate. R-S-Glutathione + H2O <=> R-S-Cysteinylglycine + L-Glutamate (R03916, EC 2.3.2.2). Catalysed by gamma-glutamyltranspeptidase / glutathione hydrolase / leukotriene-C4 hydrolase: 119266988, 119271881, 119274787, 119355356, 119364479.
- R-S-Cysteinylglycine => S-Substituted L-cysteine + Glycine. R-S-Cysteinylglycine + H2O <=> S-Substituted L-cysteine + Glycine (R04951, EC 3.4.11.1, 3.4.11.2). Catalysed by leucyl aminopeptidase: 119318298, 119323363, 119326598, 119367646; aminopeptidase N: 119301142, 119308676.
- Glutathione => Glutathione disulfide. 2 Glutathione + ROOH <=> Glutathione disulfide + H2O + ROH (R12578, EC 1.11.1.27). Catalysed by peroxiredoxin 6: 119359103, 119367460.
- Tryparedoxin => Tryparedoxin disulfide. 2'-Deoxyribonucleoside diphosphate + Tryparedoxin disulfide + H2O <=> Ribonucleoside diphosphate + Tryparedoxin (R08363, EC 1.17.4.1). Catalysed by ribonucleoside-diphosphate reductase subunit M1: 119318408, 119323951, 119327936, 119336372; ribonucleoside-diphosphate reductase subunit M2: 119328482, 119336449.
- Trypanothione => Trypanothione disulfide. 2'-Deoxyribonucleoside diphosphate + Trypanothione disulfide + H2O <=> Ribonucleoside diphosphate + Trypanothione (R08364, EC 1.17.4.1). Catalysed by ribonucleoside-diphosphate reductase subunit M1: 119318408, 119323951, 119327936, 119336372; ribonucleoside-diphosphate reductase subunit M2: 119328482, 119336449.
- NADP+ => NADPH. Isocitrate + NADP+ <=> 2-Oxoglutarate + CO2 + NADPH + H+ (R00267, EC 1.1.1.42). Catalysed by isocitrate dehydrogenase: 119267782, 119268531, 119275675, 119276426, 119355698, 119364855.
- NADP+ => NADPH. 6-Phospho-D-gluconate + NADP+ <=> D-Ribulose 5-phosphate + CO2 + NADPH + H+ (R01528, EC 1.1.1.44). Catalysed by 6-phosphogluconate dehydrogenase: 119288192, 119288477, 119328452, 119346860.
- NADP+ => NADPH. beta-D-Glucose 6-phosphate + NADP+ <=> D-Glucono-1,5-lactone 6-phosphate + NADPH + H+ (R02736, EC 1.1.1.363, 1.1.1.49). Catalysed by glucose-6-phosphate 1-dehydrogenase: 119285534, 119290656, 119316251, 119317001, 119322714, 119322980, 119353027, 119355521, 119362082, 119364676.
- Ascorbate => Dehydroascorbate. Ascorbate + Hydrogen peroxide <=> Dehydroascorbate + 2 H2O (R00644, EC 1.11.1.11). Catalysed by L-ascorbate peroxidase: 119285357, 119290733, 119300763, 119308144, 119318682, 119325534, 119328631, 119336473, 119348043, 119353103, 119355195, 119358815, 119362135, 119362185, 119364322.
- L-Ornithine => Putrescine. L-Ornithine <=> Putrescine + CO2 (R00670, EC 4.1.1.17). Catalysed by ornithine decarboxylase: 119302717, 119305893, 119305894, 119311396, 119328127, 119335617.
- Putrescine => Spermidine. S-Adenosylmethioninamine + Putrescine <=> 5'-Methylthioadenosine + Spermidine (R01920, EC 2.5.1.16). Catalysed by spermidine synthase: 119301182, 119308720, 119327715, 119328176, 119331322, 119337561, 119338328, 119342183.
- Cadaverine => Aminopropylcadaverine. S-Adenosylmethioninamine + Cadaverine <=> 5'-Methylthioadenosine + Aminopropylcadaverine (R08359, EC 2.5.1.16). Catalysed by spermidine synthase: 119301182, 119308720, 119327715, 119328176, 119331322, 119337561, 119338328, 119342183.

Compounds on the reference map, across all species
NADPH; NADP+; Acetyl-CoA; L-Glutamate; Glycine; Glutathione; Ascorbate; L-Ornithine; L-Cysteine; Glutathione disulfide; Putrescine; L-Amino acid; Spermidine; gamma-L-Glutamyl-L-cysteine; Spermine; RX; Cys-Gly; Cadaverine; 5-Oxoproline; Trypanothione; R-S-Glutathione; Trypanothione disulfide; Bis-gamma-glutamylcystine; (5-L-Glutamyl)-L-amino acid; Dehydroascorbate; S-Substituted L-cysteine; S-Substituted N-acetyl-L-cysteine; R-S-Cysteinylglycine; Glutathionylspermidine; Glutathionylspermine; Bis(glutathionyl)spermine; Bis(glutathionyl)spermine disulfide; Aminopropylcadaverine; Glutathionylaminopropylcadaverine; Homotrypanothione; Homotrypanothione disulfide; Tryparedoxin; Tryparedoxin disulfide

Modules complete in this genome
- Glutathione biosynthesis, glutamate => glutathione (M00118)

Related pathways
- Arginine biosynthesis; Alanine, aspartate and glutamate metabolism; Cysteine and methionine metabolism; Taurine and hypotaurine metabolism; Cyanoamino acid metabolism
